Archaeal ribosomal proteins in Candidatus Cloacimonas acidaminovorans Evry

Genome GCF_000146065.2 (Other_Bacteria); 1 of 33 orthologous groups present.

- Rpl7Ae, Ribosomal protein L7Ae (RNA K-turn-binding protein) (COG1358): CLOAM_RS01265 (WP_015424033.1, 109 aa)
Not found in this genome: RPP1A (COG2058), RPL13 (COG4352), RPL14A (COG2163), RPL15A (COG1632), RPL18A (COG1727), RPL19A (COG2147), RPL20A (COG2157), RPL21A (COG2139), RPL24A (COG2075), RPL30E (COG1911), RPL31A (COG2097), Rpl32e (COG1717), RPL34A (COG2174), Rpl35A (COG2451), RPL43A (COG1997), RPL37A (COG2126), RPL39 (COG2167), RPL40A (COG1552), RPL42A (COG1631), RPS3A (COG1890), RPS4A (COG1471), RPS6A (COG2125), RPS8A (COG2007), RPS17A (COG1383), RPS19A (COG2238), RPS24A (COG2004), RPS25 (COG4901), RPS26B (COG4830), RPS27ae (COG1998), RPS27A (COG2051), RPS28A (COG2053), RPS30 (COG4919)
